# Novobiocin biosynthesis - Amycolatopsis sp. YIM 10
KEGG pathway amyy00401
Organism: Amycolatopsis sp. YIM 10 (Prokaryotes > Bacteria > Actinomycetota > Amycolatopsis)
Projected from a reference pathway through KEGG orthologs, so not all of it need apply to this organism.
Class: Metabolism > Biosynthesis of other secondary metabolites

## Reactions
L-Tyrosine <=> 3-(4-Hydroxyphenyl)pyruvate. L-Tyrosine + 2-Oxoglutarate <=> 3-(4-Hydroxyphenyl)pyruvate + L-Glutamate (R00734, EC 2.6.1.1, 2.6.1.9). Catalysed by aspartate aminotransferase: aspC1 (YIM_25250), YIM_44565; histidinol-phosphate aminotransferase: pat1 (YIM_01470), pat2 (YIM_15150), hisC1 (YIM_12590), hisC2 (YIM_29495), cobD2 (YIM_35495).
Prephenate => 3-(4-Hydroxyphenyl)pyruvate. Prephenate + NAD+ <=> 3-(4-Hydroxyphenyl)pyruvate + CO2 + NADH + H+ (R01728, EC 1.3.1.12). Catalysed by prephenate dehydrogenase: YIM_01720.
